A KEGG organism pathway
Organism: Chitinophaga sp. MD30 (Prokaryotes > Bacteria > Bacteroidota > Chitinophaga)
Projected from a reference pathway through KEGG orthologs, so not all of it need apply to this organism.

## Reaction sequence 1
1. D-Glucose 1-phosphate => dTDP-glucose. dTTP + D-Glucose 1-phosphate <=> Diphosphate + dTDP-glucose (R02328, EC 2.7.7.24). Catalysed by glucose-1-phosphate thymidylyltransferase: CK934_01765, rfbA (CK934_02065).
2. dTDP-glucose => dTDP-4-oxo-6-deoxy-D-glucose. dTDP-glucose <=> dTDP-4-oxo-6-deoxy-D-glucose + H2O (R06513, EC 4.2.1.46). Catalysed by dTDP-glucose 4,6-dehydratase: rfbB (CK934_09315), CK934_09325.
3. dTDP-4-oxo-6-deoxy-D-glucose <=> dTDP-4-dehydro-beta-L-rhamnose (R06514, EC 5.1.3.13). Catalysed by dTDP-4-dehydrorhamnose 3,5-epimerase: rfbC (CK934_09310).
4. dTDP-4-dehydro-beta-L-rhamnose => dTDP-L-rhamnose. dTDP-L-rhamnose + NADP+ <=> dTDP-4-dehydro-beta-L-rhamnose + NADPH + H+ (R02777, EC 1.1.1.133). Catalysed by dTDP-4-dehydrorhamnose reductase: rfbD (CK934_09300), rfbD (CK934_09305).

## Further reactions
  D-Glucose 1-phosphate <=> D-Glucose 6-phosphate (R08639, EC 5.4.2.2). Catalysed by phosphoglucomutase: CK934_14350.
  1D-myo-Inositol 3-phosphate => myo-Inositol. 1D-myo-Inositol 3-phosphate + H2O <=> myo-Inositol + Orthophosphate (R01187, EC 3.1.3.25). Catalysed by myo-inositol-1(or 4)-monophosphatase: CK934_06390.
  D-Glucose => D-Glucose 6-phosphate. ATP + D-Glucose <=> ADP + D-Glucose 6-phosphate (R00299, EC 2.7.1.2). Catalysed by glucokinase: glk (CK934_18860); glucokinase: CK934_27115.

Name of this pathway: Streptomycin biosynthesis - Chitinophaga sp. MD30
KEGG pathway chim00521
Class: Metabolism > Biosynthesis of other secondary metabolites

Streptomycin is an aminocyclitol-aminoglycoside antibiotic produced by Streptomyces griseus. Streptomycin consists of aminocyclitol (streptidine), 6-deoxyhexose (streptose), and N-methyl-L-glucosamine moieties, which are formed by independent biosynthetic pathways. All of the moieties are derived from D-glucose. The streptidine moiety is synthesized via myo-inositol, which is then oxidized at C-1 and transaminated to give scyllo-inosamine. After phosphorylation, the compound is transamidinated by arginine. The same procedure is repeated at the C-3 position. The streptose moiety is made from D-glucose via a dTDP-glucose pathway. The exact biosynthetic route for the N-methyl-L-glucosamine moiety is unknown, though the biosynthetic gene cluster have been proposed.

## Modules complete in this genome
  dTDP-L-Rha biosynthesis, Glc-1P => dTDP-L-Rha (M00793)
